Ribosome biogenesis in eukaryotes - Shewanella algae
KEGG pathway salg03008
Organism: Shewanella algae (Prokaryotes > Bacteria > other Gammaproteobacteria > Shewanella)
Projected from a reference pathway through KEGG orthologs, so not all of it need apply to this organism.
Only part of this genome's gene assignments is listed here.
Class: Genetic Information Processing > Translation

## Genes
* BS332_10515: oligoribonuclease [K13288; EC 3.1.-.-]
